A KEGG organism pathway
Organism: Arcanobacterium pinnipediorum (Prokaryotes > Bacteria > Actinomycetota > Arcanobacterium)
Genes are placed on KEGG's reference pathway by orthology. The organism may not use every step.

## Reactions
* Hexadecanoic acid => Palmitoyl-CoA. ATP + Hexadecanoic acid + CoA <=> AMP + Palmitoyl-CoA + Diphosphate (R01280, EC 6.2.1.3). Catalysed by long-chain-fatty-acid---CoA ligase: NG665_02720, NG665_03310.
* Long-chain fatty acid => Long-chain acyl-CoA. ATP + Long-chain fatty acid + CoA <=> AMP + Diphosphate + Long-chain acyl-CoA (R00390, EC 6.2.1.3). Catalysed by long-chain-fatty-acid---CoA ligase: NG665_02720, NG665_03310.

Name of this pathway: Fatty acid biosynthesis - Arcanobacterium pinnipediorum
KEGG pathway apii00061
Class: Metabolism > Lipid metabolism

## Modules complete in this genome
* beta-Oxidation, acyl-CoA synthesis (M00086)
